One subsystem of Minicystis-rosea (paromita98/RECONSTRUCTION-OF-GENOME-SCALE-METABOLIC-MODEL), a genome-scale metabolic model of Minicystis rosea: 4 reactions and 1 gene.

1. Phosphatidylcholine phosphatidohydrolase, EC 3.1.4.4
   H2O + Lecithin <=> Choline + 1,2-diacyl-sn-glycerol 3-phosphate  (cytosol)

2. Phosphatidylethanolamine phosphatidohydrolase, EC 3.1.4.4
   H+ + H2O + Phosphatidylethanolamine => Aminoethanol + 1,2-diacyl-sn-glycerol 3-phosphate  (cytosol)

3. 1-Phosphatidyl-1D-myo-inositol-4,5-bisphosphate inositoltrisphosphohydrolase, EC 3.1.4.11
   H2O + Phosphatidylinositol-4,5-bisphosphate => 1,2-Diacyl-sn-glycerol + Ins(1,4,5)P3  (cytosol)
   Genes: NZ_CP016211_1_13582322_13583227

4. rxn07262, EC 3.1.4.4
   H+ + H2O + Plasmenylethanolamine => Aminoethanol + 2-Acyl-1-(1-alkenyl)-sn-glycero-3-phosphate  (cytosol)

Subsystem: phospholipases